MapMan bin: Protein homeostasis > ubiquitin-proteasome system > membrane-associated protein degradation > ER-associated protein degradation (ERAD) > substrate processing > E4 multiubiquitination enzyme (UFD2)
Species: Durio zibethinus
Database: MapMan bin assignment (PLAZA 5.0)
Identifier: 19.2.4.2.3.1
Parent bin: Protein homeostasis > ubiquitin-proteasome system > membrane-associated protein degradation > ER-associated protein degradation (ERAD) > substrate processing

Genes assigned to this bin (2):
- Duzib147G0424
- Duzib264G1228
